Organism: Homo sapiens
Evidence: text mining, prediction, high-throughput screens or automatic expansion of pathway diagrams; not curated as such by hand

Text-mined or predicted regulation:
Transcription factors without a cited paper, each regulates transcription of [this gene product]: GATA3, TAL1 [PAZAR, DoRothEA confidence D]

Intercellular roles and location: cell surface, extracellular, plasma membrane, plasma membrane transmembrane, receptor, transmembrane

Target: OR4F16
Identifier: Q6IEY1
Protein name: Olfactory receptor 4F3/4F16/4F29